Organism: Sphaeramia orbicularis. Proteins placed by automatic annotation (unreviewed entries).

Sub-pathway: S-methyl-5-thio-alpha-D-ribose 1-phosphate from S-methyl-5'-thioadenosine (phosphorylase route)
Step 1 of 1: S-methyl-5'-thioadenosine phosphorylase (EC 2.4.2.28). Genes: mtap (A0A673AL89)
  S-methyl-5'-thioadenosine + phosphate = 5-(methylsulfanyl)-alpha-D-ribose 1-phosphate + adenine [RHEA:11852]

Sub-pathway: L-methionine from S-methyl-5-thio-alpha-D-ribose 1-phosphate
Step 1 of 6: S-methyl-5-thioribose-1-phosphate isomerase (EC 5.3.1.23). Genes: mri1 (A0A672YHN8)
  5-(methylsulfanyl)-alpha-D-ribose 1-phosphate = 5-(methylsulfanyl)-D-ribulose 1-phosphate [RHEA:19989]
Step 2 of 6: methylthioribulose 1-phosphate dehydratase (EC 4.2.1.109). Genes: apip (A0A673BUY8)
  5-(methylsulfanyl)-D-ribulose 1-phosphate = 5-methylsulfanyl-2,3-dioxopentyl phosphate + H2O [RHEA:15549]
Step 3 of 6: acireductone synthase (EC 3.1.3.77). Genes: enoph1 (A0A673CA52)
  5-methylsulfanyl-2,3-dioxopentyl phosphate + H2O = 1,2-dihydroxy-5-(methylsulfanyl)pent-1-en-3-one + phosphate [RHEA:21700]
Step 5 of 6: acireductone dioxygenase (Ni(2+)-requiring) (EC 1.13.11.53); acireductone dioxygenase (Fe(2+)-requiring) (EC 1.13.11.54). Genes: adi1 (A0A673CPI6)
  1,2-dihydroxy-5-(methylsulfanyl)pent-1-en-3-one + O2 = 3-(methylsulfanyl)propanoate + CO + formate + 2 H(+) [RHEA:14161]
  1,2-dihydroxy-5-(methylsulfanyl)pent-1-en-3-one + O2 = 4-methylsulfanyl-2-oxobutanoate + formate + 2 H(+) [RHEA:24504]
Step 5 of 6: acireductone dioxygenase (Fe(2+)-requiring) (EC 1.13.11.54); acireductone dioxygenase (Ni(2+)-requiring) (EC 1.13.11.53). Genes: adi1 (A0A673CKP8)
  1,2-dihydroxy-5-(methylsulfanyl)pent-1-en-3-one + O2 = 4-methylsulfanyl-2-oxobutanoate + formate + 2 H(+) [RHEA:24504]
  1,2-dihydroxy-5-(methylsulfanyl)pent-1-en-3-one + O2 = 3-(methylsulfanyl)propanoate + CO + formate + 2 H(+) [RHEA:14161]

Pathway: L-methionine biosynthesis via salvage pathway (amino-acid biosynthesis) in Sphaeramia orbicularis.
